# L484_025101 targets

Organism: Morus notabilis
Source: PlantRegMap
Method: promoter scan with the factor's binding motif, no further support

Genes with the motif in their promoter (300):
L484_002292, NAC, L484_027361, L484_003182, L484_006296, L484_012955, L484_027982, L484_008137, L484_005436, L484_016047, L484_002830, L484_010200, L484_022840, L484_011425, L484_020062, L484_020505, L484_017796, L484_003198, L484_025844, L484_010377, L484_000847, L484_011816, L484_025330, L484_013971, L484_007463,
L484_016496, L484_011647, L484_024503, L484_009668, L484_016017, L484_004083, L484_016393, L484_002631, L484_004421, L484_023520, L484_008742, L484_021657, L484_027093, L484_022373, L484_027218, L484_013854, L484_006239, L484_019784, L484_020964, L484_027564, L484_015428, L484_016459, L484_021220, L484_005817, L484_011555,
L484_013679, L484_017122, L484_014049, L484_019809, L484_013801, L484_017121, L484_017635, L484_004009, L484_022644, L484_004151, L484_011095, L484_013143, L484_010829, L484_016553, L484_009622, L484_001989, L484_016036, L484_018123, L484_022772, L484_025031, L484_020948, L484_004325, L484_000114, L484_012764, L484_027565,
L484_018947, L484_028079, L484_011045, L484_007733, L484_026580, L484_007925, L484_000277, L484_024076, L484_014995, L484_013064, L484_027907, L484_026094, L484_014823, L484_002560, L484_024220, L484_006340, L484_002340, L484_008045, L484_027357, L484_001908, L484_001450, L484_015898, L484_010895, L484_009469, L484_024675,
L484_014469, L484_004771, L484_013795, L484_003255, L484_005940, MADS-box, L484_022800, L484_000993, L484_027034, L484_010197, L484_022664, L484_026001, L484_014436, L484_006302, L484_007947, L484_003272, L484_003823, L484_020534, L484_020036, L484_018987, L484_024292, L484_020230, L484_024743, L484_024780, L484_018472,
L484_018309, L484_021172, L484_009595, L484_006893, Probable, L484_013065, L484_010386, L484_001513, L484_019286, L484_004326, L484_000995, L484_004657, L484_024225, L484_003924, L484_002526, L484_017516, L484_011019, L484_009609, L484_012632, L484_009434, L484_018516, L484_005025, L484_002528, L484_016048, L484_003078,
L484_002771, L484_019337, L484_019162, L484_016452, L484_008840, L484_001681, L484_015623, L484_021443, L484_018611, L484_006549, L484_019661, L484_019908, L484_027807, L484_017996, L484_022040, L484_006244, L484_004213, L484_018051, L484_018125, L484_000414, L484_002050, L484_012804, L484_027486, L484_007831, L484_026954,
L484_024552, L484_003983, L484_004546, L484_014368, L484_006247, L484_007126, L484_005493, L484_014499, L484_027908, L484_009507, L484_012801, L484_026348, L484_013063, L484_019654, L484_025292, L484_008764, L484_014420, L484_021517, L484_009547, L484_006122, L484_014986, L484_005288, L484_002044, L484_017976, L484_011821,
L484_022411, L484_017694, L484_001737, L484_027770, L484_014966, L484_014855, L484_021921, L484_005722, L484_013169, L484_025797, L484_021162, L484_000403, L484_018591, L484_018678, L484_006942, L484_013411, L484_021903, L484_005390, L484_000339, L484_024349, L484_008950, L484_027813, L484_026988, L484_019269, L484_023127,
L484_026514, L484_017324, L484_026694, L484_001670, L484_001316, L484_013858, L484_002699, L484_015660, L484_010398, L484_011037, Salutaridinol, L484_012269, L484_011542, L484_016086, L484_005774, L484_012984, L484_017199, L484_000738, L484_013760, L484_020520, L484_014504, L484_011463, L484_025279, L484_008100, L484_001337,
L484_019433, L484_002778, L484_013955, L484_002358, L484_004117, L484_022649, L484_025424, L484_003485, L484_021761, L484_019593, L484_010549, L484_006851, L484_014615, L484_007377, L484_016428, L484_014964, L484_021676, L484_009621, L484_003031, L484_016457, L484_013867, L484_010505, L484_011423, L484_018796, L484_006220,
L484_006159, L484_011191, L484_008195, L484_007420, L484_018886, L484_011211, L484_019592, L484_000386, L484_000171, L484_020370, L484_005706, L484_005761, L484_010014, L484_021351, L484_000421, L484_025064, L484_002384, L484_007560, L484_015094, L484_007593, L484_010161, L484_018341, L484_014203, L484_011533, L484_024963
